Gluconeogenesis in Polynucleobacter hirudinilacicola

Class: Carbohydrate biosynthesis. Proteins placed by automatic annotation (unreviewed entries).

Member: phosphoenolpyruvate carboxykinase (GTP) (EC 4.1.1.32). Genes: pckG (B6A14_01825, A0A210S0G3)
  oxaloacetate + GTP = phosphoenolpyruvate + GDP + CO2 [RHEA:10388]
Member: pyruvate, water dikinase (EC 2.7.9.2). Genes: B6A14_06005 (A0A210RWI0)
  pyruvate + ATP + H2O = phosphoenolpyruvate + AMP + phosphate + 2 H(+) [RHEA:11364]
Member: glucose-6-phosphate isomerase (EC 5.3.1.9). Genes: pgi (B6A14_08990, A0A210RXY5)
  alpha-D-glucose 6-phosphate = beta-D-fructose 6-phosphate [RHEA:11816]
Member: triose-phosphate isomerase (EC 5.3.1.1). Genes: tpiA (B6A14_08795, A0A210RY47)
  D-glyceraldehyde 3-phosphate = dihydroxyacetone phosphate [RHEA:18585]
